# Phytohormone action > abscisic acid > biosynthesis > neoxanthin cleavage protein

Organism: Punica granatum
Source: MapMan bin assignment (PLAZA 5.0)

Genes assigned to this bin (4):
PGR031G1042, PGR042G2069, PGR083G1555, PGR083G1859

Identifier: 11.1.1.4
Parent bin: Phytohormone action > abscisic acid > biosynthesis
